Regulon: Vradi0083s00810 targets
Species: Vigna radiata
Database: PlantRegMap
Method: promoter motif matches that lie in conserved elements or pass the FunTFBS conservation filter

Targets with a functional binding site (FunTFBS) (93):
Vradi01g02670 Vradi11g13130 Vradi02g08640 Vradi06g05050 Vradi03g04760 Vradi09g07290 Vradi10g06170 Vradi0133s00300 Vradi11g11070 Vradi08g01160 Vradi07g14590 Vradi0043s00760 Vradi07g19830 Vradi01g03180 Vradi06g09700 Vradi02g13670 Vradi06g09760 Vradi0189s00040 Vradi11g12270 Vradi07g10690 Vradi11g04580 Vradi10g02620 Vradi06g16700 Vradi03g05130 Vradi03g06030
Vradi08g02160 Vradi05g13800 Vradi11g05800 Vradi02g10780 Vradi10g03700 Vradi08g21280 Vradi11g09930 Vradi10g10290 Vradi02g11680 Vradi03g08420 Vradi02g02150 Vradi05g13980 Vradi10g05930 Vradi07g13500 Vradi03g02610 Vradi03g04770 Vradi06g08680 Vradi07g18830 Vradi05g04300 Vradi03g09290 Vradi0158s00310 Vradi11g12840 Vradi11g13280 Vradi0234s00220 Vradi07g29060
Vradi05g19460 Vradi05g01030 Vradi11g05890 Vradi07g03290 Vradi0194s00280 Vradi10g10780 Vradi09g00130 Vradi04g10220 Vradi0406s00020 Vradi02g13660 Vradi09g04400 Vradi07g22080 Vradi0373s00070 Vradi06g10510 Vradi04g00500 Vradi07g23680 Vradi05g02590 Vradi08g08860 Vradi05g10080 Vradi05g10170 Vradi11g00920 Vradi0158s00270 Vradi07g14740 Vradi08g22990 Vradi11g09400
Vradi02g02280 Vradi0180s00080 Vradi0051s00470 Vradi03g10110 Vradi05g13820 Vradi11g05640 Vradi0153s00300 Vradi06g12140 Vradi02g13460 Vradi07g16390 Vradi08g17310 Vradi06g15390 Vradi01g01520 Vradi06g12150 Vradi02g07090 Vradi02g04740 Vradi07g04730 Vradi08g09600

Targets with a motif in a conserved element (377):
Vradi0007s00030, Vradi0007s01000, Vradi0007s01080, Vradi0007s01660, Vradi0007s02090, Vradi0007s02240, Vradi0043s00620, Vradi0043s00800, Vradi0048s00570, Vradi0048s00810, Vradi0051s00260, Vradi0070s00110, Vradi0083s00470, Vradi0083s00900, Vradi0083s01020, Vradi0086s00100, Vradi0086s00190, Vradi0108s00150, Vradi0122s00030, Vradi0134s00050, Vradi0137s00200, Vradi0137s00220, Vradi0146s00070, Vradi0147s00170, Vradi0153s00250,
Vradi0154s00080, Vradi0154s00210, Vradi0158s00230, Vradi0158s00290, Vradi0160s00270, Vradi0161s00020, Vradi0161s00160, Vradi0161s00270, Vradi0171s00170, Vradi0184s00130, Vradi0195s00100, Vradi0195s00110, Vradi01g00040, Vradi01g00100, Vradi01g00640, Vradi01g00710, Vradi01g00750, Vradi01g01040, Vradi01g01050, Vradi01g02650, Vradi01g02740, Vradi01g02870, Vradi01g03230, Vradi01g03310, Vradi01g03440,
Vradi01g04000, Vradi01g05250, Vradi01g05510, Vradi01g05640, Vradi01g06310, Vradi01g06760, Vradi01g07580, Vradi01g08430, Vradi01g08440, Vradi01g08830, Vradi01g09110, Vradi01g09330, Vradi01g10380, Vradi01g10720, Vradi01g11030, Vradi01g11730, Vradi01g11830, Vradi01g11960, Vradi01g12230, Vradi01g12360, Vradi0206s00130, Vradi0209s00150, Vradi0215s00060, Vradi0215s00380, Vradi0216s00050,
Vradi0223s00300, Vradi0227s00050, Vradi0228s00100, Vradi0235s00090, Vradi0246s00010, Vradi0246s00230, Vradi0273s00050, Vradi0276s00040, Vradi02g00080, Vradi02g00520, Vradi02g00980, Vradi02g01130, Vradi02g01790, Vradi02g01860, Vradi02g03180, Vradi02g03220, Vradi02g03230, Vradi02g04980, Vradi02g05090, Vradi02g06310, Vradi02g07580, Vradi02g08620, Vradi02g08660, Vradi02g08930, Vradi02g09250,
Vradi02g11500, Vradi02g12110, Vradi02g12170, Vradi02g12280, Vradi02g12360, Vradi02g12380, Vradi02g12440, Vradi02g13250, Vradi02g13750, Vradi0300s00040, Vradi0303s00120, Vradi0315s00140, Vradi0320s00090, Vradi0330s00050, Vradi0332s00080, Vradi0332s00240, Vradi0349s00140, Vradi0363s00110, Vradi0368s00070, Vradi03g00040, Vradi03g00950, Vradi03g01340, Vradi03g02660, Vradi03g02960, Vradi03g03460,
Vradi03g05030, Vradi03g06270, Vradi03g06520, Vradi03g06590, Vradi03g07380, Vradi03g08380, Vradi03g08680, Vradi03g08700, Vradi03g08780, Vradi0405s00040, Vradi0410s00030, Vradi0445s00010, Vradi04g00060, Vradi04g01040, Vradi04g02210, Vradi04g02690, Vradi04g02900, Vradi04g03380, Vradi04g04470, Vradi04g04730, Vradi04g05150, Vradi04g05250, Vradi04g05950, Vradi04g06830, Vradi04g07180,
Vradi04g07570, Vradi04g08740, Vradi04g08880, Vradi04g10620, Vradi04g10950, Vradi04g11250, Vradi05g00370, Vradi05g00380, Vradi05g00430, Vradi05g00540, Vradi05g00710, Vradi05g00780, Vradi05g00880, Vradi05g00890, Vradi05g00990, Vradi05g01660, Vradi05g02760, Vradi05g03090, Vradi05g04020, Vradi05g04140, Vradi05g06450, Vradi05g06740, Vradi05g07040, Vradi05g07670, Vradi05g08740,
Vradi05g08930, Vradi05g09880, Vradi05g09990, Vradi05g10820, Vradi05g11150, Vradi05g11670, Vradi05g11820, Vradi05g12860, Vradi05g13270, Vradi05g13410, Vradi05g13530, Vradi05g13660, Vradi05g13680, Vradi05g14240, Vradi05g14360, Vradi05g14820, Vradi05g16310, Vradi05g16720, Vradi05g16930, Vradi05g16980, Vradi05g17630, Vradi05g19030, Vradi05g19300, Vradi05g19610, Vradi05g20470,
Vradi05g20530, Vradi05g20540, Vradi05g20590, Vradi05g20640, Vradi05g21220, Vradi05g21500, Vradi05g22000, Vradi05g22260, Vradi05g23070, Vradi06g00110, Vradi06g00190, Vradi06g00220, Vradi06g00490, Vradi06g00920, Vradi06g01340, Vradi06g03180, Vradi06g04220, Vradi06g04420, Vradi06g05100, Vradi06g05860, Vradi06g08450, Vradi06g09740, Vradi06g09750, Vradi06g09790, Vradi06g11620,
Vradi06g12770, Vradi06g13180, Vradi06g13800, Vradi06g13910, Vradi06g14160, Vradi06g14760, Vradi06g15150, Vradi06g16520, Vradi06g16790, Vradi06g16870, Vradi07g00420, Vradi07g01520, Vradi07g01690, Vradi07g03200, Vradi07g04090, Vradi07g04100, Vradi07g05240, Vradi07g06740, Vradi07g06860, Vradi07g08300, Vradi07g09750, Vradi07g09940, Vradi07g10500, Vradi07g11120, Vradi07g11420,
Vradi07g12400, Vradi07g13020, Vradi07g13440, Vradi07g13910, Vradi07g14180, Vradi07g15640, Vradi07g15820, Vradi07g16210, Vradi07g16930, Vradi07g17320, Vradi07g17800, Vradi07g18250, Vradi07g18540, Vradi07g18670, Vradi07g19030, Vradi07g19600, Vradi07g19780, Vradi07g20230, Vradi07g23000, Vradi07g24400, Vradi07g24470, Vradi07g25700, Vradi07g26140, Vradi07g26500, Vradi07g26740,
Vradi07g27000, Vradi07g27200, Vradi07g27220, Vradi07g27400, Vradi07g27610, Vradi07g27660, Vradi07g28650, Vradi07g28820, Vradi07g28960, Vradi07g29490, Vradi07g29890, Vradi07g30040, Vradi07g30880, Vradi08g00720, Vradi08g01020, Vradi08g03180, Vradi08g03800, Vradi08g07550, Vradi08g08810, Vradi08g09390, Vradi08g10700, Vradi08g12170, Vradi08g12450, Vradi08g13330, Vradi08g14400,
Vradi08g16120, Vradi08g16500, Vradi08g16580, Vradi08g16770, Vradi08g16930, Vradi08g17640, Vradi08g18170, Vradi08g18880, Vradi08g19020, Vradi08g20690, Vradi08g21020, Vradi08g21260, Vradi08g21530, Vradi08g22060, Vradi08g22370, Vradi08g23240, Vradi09g00350, Vradi09g00620, Vradi09g02500, Vradi09g03420, Vradi09g03540, Vradi09g04120, Vradi09g05080, Vradi09g05660, Vradi09g08020,
Vradi09g08420, Vradi09g09450, Vradi10g00480, Vradi10g00490, Vradi10g01090, Vradi10g01280, Vradi10g01320, Vradi10g02710, Vradi10g03160, Vradi10g03370, Vradi10g03670, Vradi10g03780, Vradi10g03970, Vradi10g04840, Vradi10g05220, Vradi10g05620, Vradi10g06820, Vradi10g08220, Vradi10g09250, Vradi10g09300, Vradi10g09920, Vradi10g10890, Vradi10g10900, Vradi10g11210, Vradi10g12000,
Vradi10g12820, Vradi10g13340, Vradi11g01090, Vradi11g01110, Vradi11g01580, Vradi11g01990, Vradi11g02470, Vradi11g02610, Vradi11g02930, Vradi11g02950, Vradi11g03060, Vradi11g03090, Vradi11g03110, Vradi11g03480, Vradi11g04290, Vradi11g04590, Vradi11g04690, Vradi11g05070, Vradi11g05550, Vradi11g05740, Vradi11g06490, Vradi11g06520, Vradi11g07470, Vradi11g07520, Vradi11g07670,
Vradi11g09010, Vradi11g10730
